Thiamine diphosphate biosynthesis in Glaucidium brasilianum

Class: Cofactor biosynthesis. Proteins placed by automatic annotation (unreviewed entries).

Other members. Genes: Tpk1 (GLABRA_R02884, A0A7L0S9X3)
